Organism: Rattus norvegicus (translated from human by orthology)
Evidence: text mining, prediction, high-throughput screens or automatic expansion of pathway diagrams; not curated as such by hand

Text-mined or predicted regulation:
1. Transcription factors without a cited paper, each regulates transcription of [this gene product]: A0A8I5ZMQ8, A6KC47, E2f4, Egr1, Ets1, Fos, Mitf, Tfap2c [PAZAR, DoRothEA confidence D]; A0A8I6ASJ8, A6JL60 [ENCODE-proximal]

Target: A0A8I6ACX0
Identifier: A0A8I6ACX0